# Phytohormone action > cytokinin

Organism: Lupinus albus
Source: MapMan bin assignment (PLAZA 5.0)

Phytohormone action > cytokinin > biosynthesis (19):
Lalb_Chr07g0177341, Lalb_Chr02g0145901, Lalb_Chr12g0196231, Lalb_Chr04g0254701, Lalb_Chr20g0118411, Lalb_Chr14g0374581, Lalb_Chr21g0308881, Lalb_Chr11g0063161, Lalb_Chr01g0018811, Lalb_Chr20g0112701, Lalb_Chr24g0394701, Lalb_Chr02g0142841, Lalb_Chr08g0245001, Lalb_Chr01g0004381, Lalb_Chr23g0266201, Lalb_Chr02g0154601, Lalb_Chr06g0174631, Lalb_Chr02g0156111, Lalb_Chr03g0027471

Phytohormone action > cytokinin > perception and signal transduction (56):
Lalb_Chr04g0247261 Lalb_Chr24g0396161 Lalb_Chr08g0230581 Lalb_Chr07g0187061 Lalb_Chr18g0055851 Lalb_Chr19g0132401 Lalb_Chr07g0182211 Lalb_Chr11g0066031 Lalb_Chr21g0309561 Lalb_Chr24g0395251 Lalb_Chr23g0268321 Lalb_Chr01g0012371 Lalb_Chr18g0058951 Lalb_Chr02g0148471 Lalb_Chr05g0217281 Lalb_Chr12g0198571 Lalb_Chr15g0089351 Lalb_Chr14g0361821 Lalb_Chr24g0395481 Lalb_Chr20g0118241 Lalb_Chr03g0039141 Lalb_Chr08g0233921 Lalb_Chr06g0167851 Lalb_Chr02g0142971 Lalb_Chr10g0092891
Lalb_Chr08g0239201 Lalb_Chr20g0110171 Lalb_Chr08g0236131 Lalb_Chr13g0294521 Lalb_Chr11g0070521 Lalb_Chr20g0121051 Lalb_Chr17g0343671 Lalb_Chr04g0253461 Lalb_Chr10g0092901 Lalb_Chr06g0163241 Lalb_Chr08g0244351 Lalb_Chr13g0294411 Lalb_Chr07g0182491 Lalb_Chr01g0017191 Lalb_Chr13g0294501 Lalb_Chr08g0242941 Lalb_Chr12g0201321 Lalb_Chr03g0032771 Lalb_Chr05g0222031 Lalb_Chr11g0072761 Lalb_Chr16g0387371 Lalb_Chr01g0007791 Lalb_Chr07g0187181 Lalb_Chr25g0280161 Lalb_Chr09g0326551
Lalb_Chr23g0272171 Lalb_Chr11g0075631 Lalb_Chr04g0258751 Lalb_Chr12g0201001 Lalb_Chr10g0093251 Lalb_Chr23g0275751

Phytohormone action > cytokinin > conjugation and degradation (24):
- Lalb_Chr06g0173481
- Lalb_Chr01g0000571
- Lalb_Chr25g0282691
- Lalb_Chr25g0287271
- Lalb_Chr23g0275071
- Lalb_Chr03g0024201
- Lalb_Chr08g0232211
- Lalb_Chr23g0276511
- Lalb_Chr11g0074581
- Lalb_Chr11g0074561
- Lalb_Chr11g0074591
- Lalb_Chr22g0356241
- Lalb_Chr20g0110631
- Lalb_Chr08g0232221
- Lalb_Chr06g0173471
- Lalb_Chr07g0180881
- Lalb_Chr14g0366471
- Lalb_Chr23g0276561
- Lalb_Chr11g0074571
- Lalb_Chr23g0276521
- Lalb_Chr23g0266461
- Lalb_Chr07g0180871
- Lalb_Chr23g0275081
- Lalb_Chr25g0287081

Phytohormone action > cytokinin > transport (5):
- Lalb_Chr02g0151881
- Lalb_Chr05g0215061
- Lalb_Chr06g0170281
- Lalb_Chr09g0324981
- Lalb_Chr16g0380341

Identifier: 11.4
Parent bin: Phytohormone action
Child terms with annotated genes: Phytohormone action > cytokinin > biosynthesis (19); Phytohormone action > cytokinin > perception and signal transduction (56); Phytohormone action > cytokinin > conjugation and degradation (24); Phytohormone action > cytokinin > transport (5)
